# Cc02_g35020 targets

Organism: Coffea canephora
Source: PlantRegMap
Method: promoter scan with the factor's binding motif, no further support

Genes with the motif in their promoter (492):
Cc00_g05960, Cc10_g10630, Cc07_g15830, Cc07_g10030, Cc00_g11130, Cc11_g14730, Cc03_g05380, Cc04_g07600, Cc05_g13500, Cc02_g19030, Cc06_g23430, Cc01_g15000, Cc01_g17860, Cc00_g02740, Cc10_g15350, Cc02_g27420, Cc04_g04060, Cc07_g18450, Cc07_g07910, Cc05_g13930, Cc02_g06750, Cc09_g01260, Cc00_g30450, Cc02_g15070, Cc09_g02330,
Cc01_g13230, Cc00_g23400, Cc08_g09240, Cc08_g12550, Cc08_g07970, Cc08_g16450, Cc07_g08430, Cc00_g07840, Cc06_g02100, Cc01_g13950, Cc01_g15690, Cc05_g02950, Cc04_g16930, Cc11_g08210, Cc08_g11480, Cc11_g00030, Cc01_g03040, Cc11_g15980, Cc03_g16050, Cc11_g04220, Cc02_g18090, Cc02_g18100, Cc06_g18360, Cc01_g08640, Cc02_g39300,
Cc00_g06620, Cc04_g07830, Cc02_g11320, Cc00_g09650, Cc08_g15500, Cc05_g15270, Cc08_g10780, Cc00_g02700, Cc07_g08840, Cc05_g11870, Cc08_g13040, Cc01_g21150, Cc01_g02040, Cc02_g24490, Cc08_g11650, Cc07_g01690, Cc09_g01930, Cc02_g06620, Cc07_g20900, Cc08_g12890, Cc02_g07060, Cc06_g07640, Cc02_g39700, Cc03_g00730, Cc00_g21380,
Cc06_g01860, Cc05_g11940, Cc03_g04910, Cc01_g21560, Cc02_g06930, Cc00_g11390, Cc02_g16370, Cc11_g05320, Cc06_g22740, Cc04_g11010, Cc06_g07340, Cc01_g04760, Cc02_g03770, Cc06_g15750, Cc02_g19460, Cc02_g06490, Cc09_g01750, Cc11_g15190, Cc07_g15280, Cc00_g16790, Cc05_g02520, Cc08_g15320, Cc05_g04140, Cc10_g06930, Cc02_g20300,
Cc06_g22150, Cc06_g08160, Cc01_g12030, Cc08_g07190, Cc02_g13570, Cc00_g08610, Cc11_g09240, Cc05_g12620, Cc01_g20350, Cc06_g01570, Cc02_g13290, Cc01_g20800, Cc05_g08240, Cc06_g14670, Cc02_g13040, Cc01_g16790, Cc04_g15400, Cc07_g11510, Cc04_g10670, Cc02_g29980, Cc01_g16420, Cc08_g05730, Cc05_g02790, Cc00_g29090, Cc04_g04740,
Cc05_g14160, Cc00_g22570, Cc05_g04160, Cc00_g30810, Cc10_g10120, Cc06_g14590, Cc10_g09360, Cc10_g09920, Cc01_g16970, Cc02_g03290, Cc04_g16350, Cc07_g05340, Cc05_g01900, Cc09_g01780, Cc00_g36030, Cc01_g09050, Cc09_g00340, Cc02_g11210, Cc08_g03950, Cc07_g04040, Cc00_g31610, Cc10_g16360, Cc08_g07670, Cc09_g09710, Cc00_g24900,
Cc06_g12660, Cc04_g03630, Cc07_g07840, Cc00_g11110, Cc04_g09430, Cc07_g19590, Cc10_g12200, Cc08_g00140, Cc10_g00430, Cc07_g11260, Cc06_g09590, Cc05_g04200, Cc06_g18680, Cc07_g02250, Cc11_g04600, Cc04_g10030, Cc07_g00090, Cc04_g15530, Cc11_g17010, Cc09_g09180, Cc01_g03290, Cc02_g22690, Cc00_g26730, Cc02_g01290, Cc00_g16110,
Cc08_g11540, Cc01_g05290, Cc06_g06320, Cc07_g16240, Cc01_g06570, Cc02_g22030, Cc02_g19050, Cc07_g16260, Cc00_g04850, Cc06_g14950, Cc00_g04970, Cc02_g22840, Cc00_g11320, Cc01_g16580, Cc01_g08850, Cc07_g21260, Cc08_g06860, Cc05_g05510, Cc06_g15310, Cc09_g06240, Cc01_g13170, Cc11_g13870, Cc08_g05770, Cc04_g11730, Cc01_g12230,
Cc08_g16830, Cc07_g05330, Cc07_g08200, Cc06_g15130, Cc11_g05770, Cc11_g09850, Cc03_g00130, Cc02_g11240, Cc02_g13700, Cc05_g10960, Cc04_g10180, Cc08_g07740, Cc03_g00140, Cc09_g05270, Cc06_g07320, Cc05_g07990, Cc02_g10550, Cc08_g13960, Cc11_g01210, Cc01_g05700, Cc01_g12050, Cc01_g17950, Cc02_g16400, Cc05_g04220, Cc08_g11600,
Cc02_g16410, Cc11_g09340, Cc02_g28990, Cc01_g14470, Cc01_g01530, Cc01_g15780, Cc01_g06080, Cc08_g04680, Cc02_g24620, Cc00_g20700, Cc11_g01410, Cc00_g11120, Cc07_g09000, Cc06_g08070, Cc10_g11980, Cc02_g09760, Cc02_g27410, Cc09_g05700, Cc04_g11890, Cc04_g03910, Cc01_g11380, Cc02_g39970, Cc07_g08160, Cc07_g09590, Cc10_g04490,
Cc10_g00460, Cc00_g03090, Cc01_g12500, Cc02_g05970, Cc11_g13020, Cc02_g26010, Cc02_g30500, Cc09_g04780, Cc06_g10120, Cc10_g01970, Cc01_g16880, Cc08_g00860, Cc10_g07330, Cc07_g03470, Cc06_g03060, Cc09_g01880, Cc04_g13450, Cc02_g20770, Cc05_g11840, Cc02_g20410, Cc10_g11410, Cc02_g31340, Cc00_g27990, Cc01_g14160, Cc00_g03940,
Cc04_g07070, Cc11_g02370, Cc00_g33260, Cc08_g12180, Cc01_g20900, Cc00_g22260, Cc02_g19040, Cc08_g08300, Cc02_g07710, Cc06_g09380, Cc04_g11620, Cc01_g21240, Cc07_g20810, Cc01_g16630, Cc02_g01260, Cc02_g20080, Cc11_g13580, Cc03_g13660, Cc10_g08400, Cc01_g04260, Cc05_g16330, Cc08_g09450, Cc04_g05090, Cc07_g13500, Cc08_g02550,
Cc06_g08870, Cc11_g11480, Cc02_g28160, Cc06_g07860, Cc07_g04080, Cc05_g09150, Cc04_g06600, Cc06_g09230, Cc00_g12390, Cc01_g20780, Cc06_g15160, Cc02_g10560, Cc02_g08120, Cc00_g00580, Cc10_g08440, Cc03_g12290, Cc10_g03100, Cc02_g13360, Cc00_g19590, Cc01_g14620, Cc06_g05780, Cc08_g09040, Cc00_g22340, Cc06_g07900, Cc11_g12870,
Cc02_g14470, Cc03_g11340, Cc01_g05480, Cc00_g07310, Cc05_g06320, Cc02_g37320, Cc07_g12820, Cc07_g15410, Cc07_g20260, Cc10_g11320, Cc04_g09440, Cc07_g19490, Cc01_g16770, Cc01_g14200, Cc02_g24860, Cc01_g07540, Cc00_g17950, Cc02_g22680, Cc02_g17630, Cc05_g08570, Cc02_g15630, Cc07_g07710, Cc01_g14150, Cc10_g00790, Cc02_g34920,
Cc07_g00920, Cc11_g14690, Cc02_g29620, Cc07_g05020, Cc06_g11410, Cc03_g02610, Cc01_g16620, Cc00_g26810, Cc07_g13960, Cc06_g11450, Cc06_g19120, Cc07_g11100, Cc06_g11860, Cc02_g01610, Cc00_g23080, Cc00_g08850, Cc00_g16750, Cc00_g15930, Cc05_g11650, Cc00_g27210, Cc10_g04110, Cc00_g34860, Cc02_g34280, Cc01_g12820, Cc03_g08420,
Cc08_g04970, Cc07_g03850, Cc09_g10280, Cc07_g10900, Cc07_g17980, Cc00_g10360, Cc02_g24830, Cc04_g11820, Cc07_g11410, Cc02_g16430, Cc09_g01440, Cc03_g11440, Cc08_g06890, Cc02_g24630, Cc00_g10760, Cc03_g05610, Cc06_g17570, Cc02_g10830, Cc08_g00610, Cc06_g06130, Cc02_g09560, Cc05_g05350, Cc07_g18860, Cc05_g04180, Cc00_g09520,
Cc10_g06500, Cc08_g09010, Cc10_g14600, Cc02_g39480, Cc05_g04120, Cc04_g05290, Cc06_g09870, Cc09_g01040, Cc09_g00410, Cc00_g27420, Cc09_g03130, Cc02_g18840, Cc03_g07990, Cc04_g14990, Cc07_g09340, Cc00_g20590, Cc02_g08280, Cc04_g07970, Cc07_g19290, Cc01_g12510, Cc05_g11320, Cc08_g12200, Cc02_g03380, Cc05_g16610, Cc02_g23150,
Cc07_g10400, Cc11_g12940, Cc02_g33500, Cc06_g03460, Cc02_g20580, Cc07_g01080, Cc09_g03320, Cc02_g05510, Cc08_g13520, Cc10_g04720, Cc04_g05050, Cc02_g17640, Cc05_g00560, Cc00_g20110, Cc07_g00280, Cc06_g05790, Cc01_g20450, Cc10_g15590, Cc05_g13830, Cc00_g18540, Cc05_g13310, Cc05_g10820, Cc08_g00870, Cc06_g06840, Cc04_g04600,
Cc07_g02150, Cc00_g20750, Cc11_g09540, Cc06_g11820, Cc06_g02040, Cc00_g29020, Cc10_g15870, Cc02_g07810, Cc07_g03280, Cc02_g16690, Cc08_g08160, Cc06_g17420, Cc04_g16510, Cc02_g20750, Cc11_g14900, Cc06_g04490, Cc01_g11480, Cc06_g10590, Cc02_g26290, Cc04_g07390, Cc00_g17110, Cc00_g04040, Cc05_g14900, Cc11_g15900, Cc00_g34060,
Cc06_g01630, Cc00_g01550, Cc07_g11830, Cc04_g04290, Cc04_g09510, Cc08_g13660, Cc05_g11330, Cc04_g01710, Cc00_g06630, Cc08_g09840, Cc06_g08680, Cc02_g22740, Cc04_g02580, Cc02_g09570, Cc00_g25480, Cc03_g03790, Cc02_g03570
